Organism: Pedobacter ginsengisoli. Proteins placed by automatic annotation (unreviewed entries).

Member: tRNA-guanosine(34) preQ1 transglycosylase (EC 2.4.2.29). Genes: tgt (CPT03_01520, A0A2D1U0T1)
  7-aminomethyl-7-carbaguanine + guanosine(34) in tRNA = 7-aminomethyl-7-carbaguanosine(34) in tRNA + guanine [RHEA:24104]
Member: S-adenosylmethionine:tRNA ribosyltransferase-isomerase (EC 2.4.99.17). Genes: queA (CPT03_05000, A0A2D1U2M6)
  7-aminomethyl-7-carbaguanosine(34) in tRNA + S-adenosyl-L-methionine = epoxyqueuosine(34) in tRNA + adenine + L-methionine + 2 H(+) [RHEA:32155]
Member: epoxyqueuosine reductase (EC 1.17.99.6). Genes: queG (CPT03_09435, A0A2D1U4Z3)
  epoxyqueuosine(34) in tRNA + AH2 = queuosine(34) in tRNA + A + H2O [RHEA:32159]

Pathway: tRNA-queuosine biosynthesis (trna modification) in Pedobacter ginsengisoli.
